Organism: Catellatospora methionotrophica. Proteins placed by automatic annotation (unreviewed entries).

Sub-pathway: sirohydrochlorin from precorrin-2
Step 1 of 1: precorrin-2 dehydrogenase (EC 1.3.1.76). Genes: cysG (Cme02nite_21020, A0A8J3LJD9)
  precorrin-2 + NAD(+) = sirohydrochlorin + NADH + 2 H(+) [RHEA:15613]

Pathway: siroheme biosynthesis (porphyrin-containing compound metabolism) in Catellatospora methionotrophica.
